Oxidative phosphorylation - Ruminococcus torques
KEGG pathway rto00190
Organism: Ruminococcus torques (Prokaryotes > Bacteria > Clostridia > Mediterraneibacter)
Derived from the reference map by orthology, which does not show that the pathway is active here.
Class: Metabolism > Energy metabolism

## Reactions
- Succinate + Quinone => Fumarate + Hydroquinone. Quinone + Succinate <=> Hydroquinone + Fumarate (R02164, EC 1.3.5.1). Catalysed by succinate dehydrogenase flavoprotein subunit: RTO_28260, RTO_23520; succinate dehydrogenase iron-sulfur subunit: RTO_23510.
- Ubiquinone + NADH + H+ => Ubiquinol + NAD+. Ubiquinone + NADH + H+ + 4 H+ <=> Ubiquinol + NAD+ + 4 H+ (R11945, EC 7.1.1.2). Catalysed by NADH-quinone oxidoreductase subunit E: RTO_09340; NADH-quinone oxidoreductase subunit F: RTO_09330; NADH-quinone oxidoreductase subunit G: RTO_09320.

## Other genes on the map
- RTO_06190: ATP synthase F1 subcomplex beta subunit [K02112; EC 7.1.2.2, 7.2.2.1]
- RTO_06200: ATP synthase, F1 gamma subunit [K02115]
- RTO_06220: ATP synthase, F1 delta subunit [K02113]
- RTO_06180: ATP synthase F1 subcomplex epsilon subunit [K02114]
- RTO_06250: ATP synthase F0 subcomplex A subunit [K02108]
- RTO_06240: ATP synthase F0 subcomplex C subunit [K02110]
- RTO_06000: Archaeal/vacuolar-type H+-ATPase subunit A [K02117; EC 7.1.2.2, 7.2.2.1]
- RTO_05990: Archaeal/vacuolar-type H+-ATPase subunit B [K02118]
- RTO_23010: Archaeal/vacuolar-type H+-ATPase subunit B [K02118]
- RTO_22950: Archaeal/vacuolar-type H+-ATPase subunit C [K02119]
- RTO_23020: H(+)-transporting ATP synthase, vacuolar type, subunit D [K02120]
- RTO_06030: Archaeal/vacuolar-type H+-ATPase subunit E [K02121]
- RTO_06010: Archaeal/vacuolar-type H+-ATPase subunit F [K02122]
- RTO_22980: Archaeal/vacuolar-type H+-ATPase subunit F [K02122]
- RTO_06060: hypothetical protein [K02107]
- RTO_06050: Archaeal/vacuolar-type H+-ATPase subunit I [K02123]
- RTO_22960: Archaeal/vacuolar-type H+-ATPase subunit I [K02123]
- RTO_06040: ATP synthase subunit C. [K02124]
- RTO_22970: ATP synthase subunit C. [K02124]
- RTO_26840: Inorganic pyrophosphatase/exopolyphosphatase [K15986; EC 3.6.1.1]
- RTO_24790: Polyphosphate kinase [K00937; EC 2.7.4.1]
- RTO_26960: Polyphosphate kinase [K00937; EC 2.7.4.1]

## Modules complete in this genome
- V/A-type ATPase, prokaryotes (M00159)
